# Francisella tularensis subsp. holarctica FSC200

Carbohydrate-active enzymes of this genome, by CAZy family (locus or protein name [GenBank protein]).
Taxonomy ID: 351581
Lineage: cellular organisms; Bacteria; Pseudomonadati; Pseudomonadota; Gammaproteobacteria; Thiotrichales; Francisellaceae; Francisella; Francisella tularensis; Francisella tularensis subsp. holarctica
Glycoside Hydrolases (GH) in 16 proteins; GlycosylTransferases (GT) in 19 proteins; Carbohydrate Esterases (CE) in 2 proteins; Carbohydrate-Binding Modules (CBM) in 5 proteins

GH3
  FTS_1254 [AFT93003.1]
GH18
  FTS_1749 [AFT93368.1]
  FTS_1596 (fragment) [AFT93252.1]
GH18+CBM5+CBM5
  FTS_1485 [AFT93168.1]
GH20
  FTS_0861 (fragment) [AFT92707.1]
GH23
  FTS_0467 (SlT) [AFT92398.1]
GH33
  FTS_0466 [AFT92397.1]
GH73
  FTS_0699 [AFT92579.1]
GH77
  FTS_0490 (MalQ) [AFT92416.1]
GH102
  FTS_1165 (MltA) [AFT92940.1]
GHnc
  FTS_1023 [AFT92832.1]
  FTS_0970 [AFT92795.1]
GT2
  FTS_1397 [AFT93103.1]
  FTS_0603 (WbtK) [AFT92503.1]
  FTS_1572 (WcaA) [AFT93235.1]
  FTS_1654 [AFT93292.1]
  FTS_0624 (GtrB) [AFT92518.1]
  FTS_1398 [AFT93104.1]
GT4
  FTS_1396 [AFT93102.1]
  FTS_0710 (LpcC) [AFT92589.1]
  FTS_0594 [AFT92494.1]
  FTS_1403 (WaaG) [AFT93109.1]
  FTS_0598 [AFT92498.1]
GT5
  FTS_0488 (GlgA) [AFT92414.1]
GT8
  FTS_0708 (fragment) [AFT92587.1]
GT19
  FTS_0542 (LpxB) [AFT92457.1]
GT28
  FTS_1379 (MurG) [AFT93090.1]
GT30
  FTS_0549 (KdtA) [AFT92462.1]
GT35
  FTS_0489 (GlgP) [AFT92415.1]
GT83
  FTS_1569 [AFT93234.1]
GT119
  FTS_1574 (FtsW) [AFT93237.1]
CE9
  FTS_0780 (NagA) [AFT92642.1]
CE11
  FTS_1856 (LpxC) (fragment) [AFT93449.1]
CBM5+CBM5+GH18
  FTS_1595 (fragment) [AFT93251.1]
CBM48+GH13
  FTS_0484 (GlgX) [AFT92410.1]
  FTS_0485 (GlgB) [AFT92411.1]
CBM73+GH18
  FTS_0083 (ChiB) [AFT92110.1]